MapMan bin: Cell wall organisation > hemicellulose > arabinogalactan > biosynthesis > beta-1,3-galactosyltransferase
Species: Setaria italica
Database: MapMan bin assignment (PLAZA 5.0)
Identifier: 21.2.5.1.1
Parent bin: Cell wall organisation > hemicellulose > arabinogalactan > biosynthesis

Genes assigned to this bin (10):
- Seita.1G077800
- Seita.1G202600
- Seita.2G226400
- Seita.3G113100
- Seita.3G234000
- Seita.4G067900
- Seita.4G261300
- Seita.5G400500
- Seita.6G085400
- Seita.9G182200
